C-type natriuretic peptide signaling pathway
Rattus rattus, Rat Genome Database Pathway Ontology annotations

The role of the C-type signaling pathway is not well established. The receptor for the C-type natriuretic peptide, unlike the receptors for the other two types of peptides, is non-guanylyl cyclase receptor that appears to couple to adenylyl cyclase inhibition/phospholipase C activation via Gi family of G-protein.

Identifier: PW:0000473
Parent terms: is a natriuretic peptide signaling pathway
Evidence codes: ISO sequence orthology

Genes annotated directly (3):
- Npr2 (natriuretic peptide receptor 2): ISO PMID:16537417
- Npr3 (natriuretic peptide receptor 3): ISO PMID:15044621
- Nppc (natriuretic peptide C): ISO PMID:15337698; ISO PMID:16537417
